A KEGG organism pathway
Organism: Haloarcula taiwanensis (Prokaryotes > Archaea > Methanobacteriota > Haloarcula)
Derived from the reference map by orthology, which does not show that the pathway is active here.

Reaction sequence 1
1) Tetrahydrofolate <=> 5,10-Methylenetetrahydrofolate. 5,10-Methylenetetrahydrofolate + Glycine + H2O <=> Tetrahydrofolate + L-Serine (R00945, EC 2.1.2.1). Catalysed by glycine hydroxymethyltransferase: BVU17_07860.
2) 5,10-Methylenetetrahydrofolate <=> 5,10-Methenyltetrahydrofolate. 5,10-Methylenetetrahydrofolate + NADP+ <=> 5,10-Methenyltetrahydrofolate + NADPH (R01220, EC 1.5.1.5). Catalysed by methylenetetrahydrofolate dehydrogenase (NADP+) / methenyltetrahydrofolate cyclohydrolase: BVU17_07845, BVU17_16640.
3) 5,10-Methenyltetrahydrofolate <=> 10-Formyltetrahydrofolate. 5,10-Methenyltetrahydrofolate + H2O <=> 10-Formyltetrahydrofolate + H+ (R01655, EC 3.5.4.9). Catalysed by methylenetetrahydrofolate dehydrogenase (NADP+) / methenyltetrahydrofolate cyclohydrolase: BVU17_07845, BVU17_16640.
4) 10-Formyltetrahydrofolate <=> Tetrahydrofolate. Tetrahydrofolate + Formate + ATP <=> ADP + Orthophosphate + 10-Formyltetrahydrofolate (R00943, EC 6.3.4.3). Catalysed by formate--tetrahydrofolate ligase: BVU17_16810.

Reaction sequence 2 (genes listed for only part of it)
1) L-Methionine => S-Adenosyl-L-methionine. Orthophosphate + Diphosphate + S-Adenosyl-L-methionine <=> ATP + L-Methionine + H2O (R00177, EC 2.5.1.6). Catalysed by S-adenosylmethionine synthetase: BVU17_08840.
2) S-Adenosyl-L-methionine => S-Adenosyl-L-homocysteine. S-Adenosyl-L-methionine + DNA cytosine <=> S-Adenosyl-L-homocysteine + 5-Methylcytosine in DNA (R04858, EC 2.1.1.37). Catalysed by DNA (cytosine-5)-methyltransferase 1: BVU17_13725.
3) S-Adenosyl-L-homocysteine => L-Homocysteine. S-Adenosyl-L-homocysteine + H2O <=> Adenosine + L-Homocysteine (R00192, EC 3.13.2.1). Catalysed by adenosylhomocysteinase: BVU17_00555.
4) L-Serine + L-Homocysteine => L-Cystathionine. Reaction R01290. No gene is listed for this step.

Further reactions
L-Cystathionine => L-Cysteine. L-Cystathionine + H2O <=> L-Cysteine + Ammonia + 2-Oxobutanoate (R01001, EC 4.4.1.1). Catalysed by cystathionine gamma-lyase: BVU17_13845.
Tetrahydrofolate + N,N-Dimethylglycine => 5,10-Methylenetetrahydrofolate + Sarcosine. N,N-Dimethylglycine + Tetrahydrofolate + Oxygen <=> Sarcosine + 5,10-Methylenetetrahydrofolate + Hydrogen peroxide (R01564, EC 1.5.3.10). Catalysed by dimethylglycine oxidase: BVU17_16770.
Tetrahydrofolate <=> 5,10-Methylenetetrahydrofolate. [Protein]-S8-aminomethyldihydrolipoyllysine + Tetrahydrofolate <=> Dihydrolipoylprotein + 5,10-Methylenetetrahydrofolate + Ammonia (R04125, EC 2.1.2.10). Catalysed by glycine cleavage system T protein (aminomethyltransferase): BVU17_10110, BVU17_14480.
Dihydrofolate <=> Tetrahydrofolate. Tetrahydrofolate + NAD+ <=> Dihydrofolate + NADH + H+ (R00936, EC 1.5.1.3). Catalysed by dihydrofolate reductase: BVU17_07275, BVU17_16740.
Dihydrofolate <=> Tetrahydrofolate. Tetrahydrofolate + NADP+ <=> Dihydrofolate + NADPH + H+ (R00939, EC 1.5.1.3). Catalysed by dihydrofolate reductase: BVU17_07275, BVU17_16740.
5,10-Methylenetetrahydrofolate <=> Tetrahydrofolate. 5,10-Methylenetetrahydrofolate + dUMP + NADPH + H+ <=> Tetrahydrofolate + dTMP + NADP+ (R06613, EC 2.1.1.148). Catalysed by thymidylate synthase (FAD): BVU17_08330.
5,10-Methylenetetrahydrofolate => 5-Methyltetrahydrofolate. 5-Methyltetrahydrofolate + NAD+ <=> 5,10-Methylenetetrahydrofolate + NADH + H+ (R07168, EC 1.5.1.54). Catalysed by methylenetetrahydrofolate reductase (NADH): BVU17_16750.
5,10-Methenyltetrahydrofolate => Folinic acid. Folinic acid <=> 5,10-Methenyltetrahydrofolate + H2O (R02300, EC 2.1.2.10). Catalysed by glycine cleavage system T protein (aminomethyltransferase): BVU17_10110, BVU17_14480.
Folinic acid => 5,10-Methenyltetrahydrofolate. ATP + Folinic acid + H+ <=> ADP + Orthophosphate + 5,10-Methenyltetrahydrofolate (R02301, EC 6.3.3.2). Catalysed by 5-formyltetrahydrofolate cyclo-ligase: BVU17_03005.
5,10-Methenyltetrahydrofolate => Tetrahydrofolate. 5'-Phosphoribosylglycinamide + 5,10-Methenyltetrahydrofolate + H2O <=> 5'-Phosphoribosyl-N-formylglycinamide + Tetrahydrofolate (R04326, EC 2.1.2.2). Catalysed by phosphoribosylglycinamide/phosphoribosylaminoimidazolecarboxamide formyltransferase: BVU17_04580.
10-Formyltetrahydrofolate => Tetrahydrofolate. 10-Formyltetrahydrofolate + H2O <=> Formate + Tetrahydrofolate (R00944, EC 3.5.1.10). Catalysed by formyltetrahydrofolate deformylase: BVU17_02545.
10-Formyltetrahydrofolate <=> Tetrahydrofolate. 10-Formyltetrahydrofolate + 5'-Phosphoribosylglycinamide <=> Tetrahydrofolate + 5'-Phosphoribosyl-N-formylglycinamide (R04325, EC 2.1.2.2). Catalysed by phosphoribosylglycinamide/phosphoribosylaminoimidazolecarboxamide formyltransferase: BVU17_04580.
10-Formyltetrahydrofolate <=> Tetrahydrofolate. 10-Formyltetrahydrofolate + 1-(5'-Phosphoribosyl)-5-amino-4-imidazolecarboxamide <=> Tetrahydrofolate + 1-(5'-Phosphoribosyl)-5-formamido-4-imidazolecarboxamide (R04560, EC 2.1.2.3). Catalysed by phosphoribosylglycinamide/phosphoribosylaminoimidazolecarboxamide formyltransferase: BVU17_04580.
Folate => Tetrahydrofolate. Tetrahydrofolate + 2 NAD+ <=> Folate + 2 NADH + 2 H+ (R00937, EC 1.5.1.3). Catalysed by dihydrofolate reductase: BVU17_07275, BVU17_16740.
Folate => Tetrahydrofolate. Tetrahydrofolate + 2 NADP+ <=> Folate + 2 NADPH + 2 H+ (R00940, EC 1.5.1.3). Catalysed by dihydrofolate reductase: BVU17_07275, BVU17_16740.
Folate <=> Dihydrofolate. Dihydrofolate + NAD+ <=> Folate + NADH + H+ (R02235, EC 1.5.1.3). Catalysed by dihydrofolate reductase: BVU17_07275, BVU17_16740.
Folate <=> Dihydrofolate. Dihydrofolate + NADP+ <=> Folate + NADPH + H+ (R02236, EC 1.5.1.3). Catalysed by dihydrofolate reductase: BVU17_07275, BVU17_16740.

Other genes on the map
BVU17_10100: glycine dehydrogenase (aminomethyl-transferring) [K00282; EC 1.4.4.2]
BVU17_10095: glycine dehydrogenase (aminomethyl-transferring) [K00283; EC 1.4.4.2]
BVU17_01005: dihydrolipoyl dehydrogenase [K00382; EC 1.8.1.4]
BVU17_17460: dihydrolipoyl dehydrogenase [K00382; EC 1.8.1.4]
BVU17_10105: glycine cleavage system protein H [K02437]

Name of this pathway: One carbon pool by folate - Haloarcula taiwanensis
KEGG pathway hta00670
Class: Metabolism > Metabolism of cofactors and vitamins

Modules complete in this genome
C1-unit interconversion, prokaryotes (M00140)
Glycine cleavage system (M00621)
